# Calcium signaling pathway - Parus major (Great Tit)
KEGG pathway pmaj04020
Organism: Parus major (Great Tit) (Eukaryotes > Animals > Birds > Passeriformes)
Genes are placed on KEGG's reference pathway by orthology. The organism may not use every step.
Class: Environmental Information Processing > Signal transduction

Ca2+ that enters the cell from the outside is a principal source of signal Ca2+. Entry of Ca2+ is driven by the presence of a large electrochemical gradient across the plasma membrane. Cells use this external source of signal Ca2+ by activating various entry channels with widely different properties. The voltage-operated channels (VOCs) are found in excitable cells and generate the rapid Ca2+ fluxes that control fast cellular processes. There are many other Ca2+-entry channels, such as the receptor-operated channels (ROCs), for example the NMDA (N-methyl-D-aspartate) receptors (NMDARs) that respond to glutamate. There also are second-messenger-operated channels (SMOCs) and store-operated channels (SOCs). The other principal source of Ca2+ for signalling is the internal stores that are located primarily in the endoplasmic/sarcoplasmic reticulum (ER/SR), in which inositol-1,4,5-trisphosphate receptors (IP3Rs) or ryanodine receptors (RYRs) regulate the release of Ca2+. The principal activator of these channels is Ca2+ itself and this process of Ca2+-induced Ca2+ release is central to the mechanism of Ca2+ signalling. Various second messengers or modulators also control the release of Ca2+. IP3, which is generated by pathways using different isoforms of phospholipase C (PLCbeta, delta, epsilon, gamma and zeta), regulates the IP3Rs. Cyclic ADP-ribose (cADPR) releases Ca2+ via RYRs. Nicotinic acid adenine dinucleotide phosphate (NAADP) may activate a distinct Ca2+ release mechanism on separate acidic Ca2+ stores. Ca2+ release via the NAADP-sensitive mechanism may also feedback onto either RYRs or IP3Rs. cADPR and NAADP are generated by CD38. This enzyme might be sensitive to the cellular metabolism, as ATP and NADH inhibit it. The influx of Ca2+ from the environment or release from internal stores causes a very rapid and dramatic increase in cytoplasmic calcium concentration, which has been widely exploited for signal transduction. Some proteins, such as troponin C (TnC) involved in muscle contraction, directly bind to and sense Ca2+. However, in other cases Ca2+ is sensed through intermediate calcium sensors such as calmodulin (CALM).

Interactions and regulation (reference wiring, genes placed by orthology)
* Key: -> activation, -| inhibition, => induced expression, =| repressed expression, --- binding, -+- dissociation, ..> indirect effect, -/- lost interaction, ... state change.
* SLC8A1/SLC8A3/107199525 [SLC8A] is linked to Sodium cation and Calcium cation (relation type not given)
* Calcium cation is linked to PLCD1/PLCD4/PLCD3 and MCU (relation type not given)
* PLCD1/PLCD4/PLCD3 is linked to ITPR1/ITPR2/ITPR3 via D-myo-Inositol 1,4,5-trisphosphate
* PLCD1/PLCD4/PLCD3 is linked to PRKCA/PRKCB via Diacylglycerol
* ITPR1/ITPR2/ITPR3 is linked to Calcium cation (relation type not given)
* PRKCA/PRKCB is linked to Calcium cation (relation type not given)
* CHRM3 group (CHRM3, CHRM5, ADRB1, ADRB2, ADRB3, DRD1, HRH2, HTR4, HTR5A, HTR6, HTR7, ADORA2A, ADORA2B, DRD5, 107202754 [HRH2], 107207551 [HTR5], 107202663 [HTR7], 107206535 [DRD5], 107213803 [DRD5]) -> GNAS/GNAL
* GNAS/GNAL -> ADCY1 group (ADCY1, ADCY2, ADCY7, ADCY8, ADCY9)
* ADCY1 group is linked to PRKACB via 3',5'-Cyclic AMP
* PRKACB -| PLN (phosphorylation)
* PLN -| ATP2A2/ATP2A3
* ATP2A2/ATP2A3 is linked to Calcium cation (relation type not given)
* ATP2B1/ATP2B2/ATP2B4 is linked to Calcium cation (relation type not given)
* STIM1/STIM2 -> ORAI1/ORAI2
* ORAI1/ORAI2 is linked to Calcium cation (relation type not given)
* SLN -| ATP2A2/ATP2A3
* The complex of VDAC1/VDAC2/VDAC3 + PPIF + SLC25A6/SLC25A4/SLC25A5 is linked to Calcium cation (relation type not given)
* TNNC1/TNNC2 is linked to Calcium cation (relation type not given)
* CACNA1C/CACNA1D/CACNA1S is linked to Calcium cation (relation type not given)
* CACNA1C/CACNA1D/CACNA1S -> RYR2/RYR3
* RYR2/RYR3 is linked to Calcium cation (relation type not given)
* CACNA1B/CACNA1E is linked to Calcium cation (relation type not given)
* CACNA1G/CACNA1H/CACNA1I is linked to Calcium cation (relation type not given)
* CHRNA7 group (CHRNA7, GRIN1, GRIN2A, GRIN2B, GRIN2C, GRIN3A, GRIN3B, P2RX1, P2RX3, P2RX4, P2RX5, P2RX6, 107198461 [CHRNA7]) is linked to Calcium cation (relation type not given)
* PHKG1 group (PHKG1, PHKA1, PHKA2, PHKB) --- CALM2 group (CALM2, CALM1, CALML4, 107204237 [CALM])
* CALM2 group -> MYLK group (MYLK, MYLK3, MYLK2, MYLK4, 107215054 [MYLK]); PDE1C/PDE1A/107199586 [PDE1]; ADCY1/ADCY8
* CALM2 group is linked to Calcium cation (relation type not given)
* CALM2 group --- NOS1/NOS2
* PPP3CA group (PPP3CA, PPP3CB, PPP3CC, PPP3R1) --- CALM2 group
* PPP3CA group -> NFATC1/NFATC2/NFATC3; TFEB (dephosphorylation)
* CAMK1D group (CAMK1D, CAMK1, CAMK1G, CAMK2D, CAMK2G, CAMK2A, CAMK4, 107213806 [CAMK2], 107215374 [CAMK4]) --- CALM2 group
* EGF group (EGF, PDGFA, PDGFB, PDGFC, PDGFD, FGF1, FGF2, FGF18, FGF20, FGF5, FGF16, FGF6, FGF3, FGF4, FGF8, FGF9, FGF7, FGF17, FGF22, FGF10, FGF19, FGF23, VEGFA, VEGFC, VEGFD, NGF, HGF, MST1, GDNF) -> EGFR group (EGFR, ERBB2, ERBB4, PDGFRA, PDGFRB, FGFR1, FGFR2, FGFR3, FGFR4, FLT1, FLT4, KDR, NTRK1, NTRK2, NTRK3, MET, MST1R, RET, 107203705 [FLT1])
* EGFR group -> PLCG1/PLCG2/107200506 [PLCG1]
* PLCG1/PLCG2/107200506 [PLCG1] is linked to ITPR1/ITPR2/ITPR3 via D-myo-Inositol 1,4,5-trisphosphate
* PLCG1/PLCG2/107200506 [PLCG1] is linked to PRKCA/PRKCB via Diacylglycerol
* F2R group (F2R, BDKRB1, BDKRB2, CHRM2, CHRM3, ADRA1A, ADRA1B, ADRA1D, HRH1, HTR2A, HTR2C, HTR2B, AGTR1, GRPR, CCKAR, CCKBR, CXCR4, EDNRA, EDNRB, NTSR1, TACR2, TACR3, AVPR1A, AVPR1B, OXTR, PTGER3, PTGFR, TBXA2R, PTAFR, TRHR, CYSLTR1, CYSLTR2, GRM1, GRM5, 107204071 [EDNRB], 107199173 [TACR1], 107201154 [LHCGR], 107213097 [TRHR]) -> GNAQ/GNA11
* GNAQ/GNA11 -> PLCB1/PLCB4/PLCB2
* PLCB1/PLCB4/PLCB2 is linked to ITPR1/ITPR2/ITPR3 via D-myo-Inositol 1,4,5-trisphosphate
* PLCB1/PLCB4/PLCB2 is linked to PRKCA/PRKCB via Diacylglycerol
* 107211171 [TRBV] -> PLCG1/PLCG2/107200506 [PLCG1]
* PLCE1 is linked to ITPR1/ITPR2/ITPR3 via D-myo-Inositol 1,4,5-trisphosphate
* PLCE1 is linked to PRKCA/PRKCB via Diacylglycerol
* PLCE1 is linked to 3',5'-Cyclic AMP (relation type not given)
* CASQ2 --- the complex of TRDN/107202466 [TRDN] + ASPH + RYR2/RYR3
* 107199198 [PTK2B] is linked to Calcium cation (relation type not given)
* 107203546 [CD38] is linked to RYR2/RYR3 via Cyclic ADP-ribose
* 107203546 [CD38] is linked to ATP and NADH (relation type not given)
* 107203546 [CD38] is linked to TPCN1/TPCN2 via Nicotinic acid adenine dinucleotide phosphate
* TPCN1/TPCN2 is linked to Calcium cation (relation type not given)
* SPHK1 is linked to Sphingosine 1-phosphate (relation type not given)
* 1-Phosphatidyl-1D-myo-inositol 3,5-bisphosphate is linked to TPCN1/TPCN2 and MCOLN2/MCOLN3 (relation type not given)
* MCOLN2/MCOLN3 is linked to Calcium cation (relation type not given)
* ITPKB/ITPKA is linked to Calcium cation (relation type not given)

Genes
* 107199525: sodium/calcium exchanger 2-like [K05849]
* SLC8A1 (107202123): sodium/calcium exchanger 1 isoform X7 [K05849]
* SLC8A3 (107205619): sodium/calcium exchanger 3 isoform X1 [K05849]
* ATP2B1 (107204416): plasma membrane calcium-transporting ATPase 1 isoform X1 [K05850; EC 7.2.2.10]
* ATP2B2 (107210272): plasma membrane calcium-transporting ATPase 2 isoform X1 [K05850; EC 7.2.2.10]
* ATP2B4 (107214898): plasma membrane calcium-transporting ATPase 4 [K05850; EC 7.2.2.10]
* CHRM3 (107202315): muscarinic acetylcholine receptor M3 [K04131]
* CHRM5 (107205564): muscarinic acetylcholine receptor M5 [K04133]
* ADORA2A (107211839): adenosine receptor A2a [K04266]
* ADORA2B (107212777): adenosine receptor A2b [K04267]
* ADRB1 (107207049): beta-1 adrenergic receptor isoform X1 [K04141]
* ADRB2 (107210874): beta-2 adrenergic receptor [K04142]
* ADRB3 (107213844): beta-3 adrenergic receptor isoform X1 [K04143]
* DRD1 (107210649): D(1A) dopamine receptor [K04144]
* DRD5 (107202688): D(1B) dopamine receptor [K05840]
* 107206535: D(1) dopamine receptor-like [K05840]
* 107213803: D(1) dopamine receptor-like [K05840]
* 107202754: histamine H2 receptor-like [K04150]
* HRH2 (107210808): histamine H2 receptor [K04150]
* HTR4 (107210708): 5-hydroxytryptamine receptor 4 [K04160]
* HTR5A (107198383): 5-hydroxytryptamine receptor 5A [K04161]
* 107207551: 5-hydroxytryptamine receptor 5B-like [K04161]
* HTR6 (107213619): 5-hydroxytryptamine receptor 6 [K04162]
* 107202663: 5-hydroxytryptamine receptor 7-like [K04163]
* HTR7 (107206845): 5-hydroxytryptamine receptor 7 isoform X1 [K04163]
* GNAS (107213286): guanine nucleotide-binding protein G(s) subunit alpha [K04632]
* GNAL (107199749): guanine nucleotide-binding protein G(olf) subunit alpha isoform X1 [K04633]
* ADCY1 (107201036): adenylate cyclase type 1 [K08041; EC 4.6.1.1]
* ADCY2 (107199935): adenylate cyclase type 2 isoform X1 [K08042; EC 4.6.1.1]
* ADCY7 (107209841): adenylate cyclase type 7 [K08047; EC 4.6.1.1]
* ADCY8 (107200813): adenylate cyclase type 8 [K08048; EC 4.6.1.1]
* ADCY9 (107211136): adenylate cyclase type 9 isoform X1 [K08049; EC 4.6.1.1]
* PRKACB (107208204): cAMP-dependent protein kinase catalytic subunit beta isoform X1 [K04345; EC 2.7.11.11]
* PLN (107202088): cardiac phospholamban [K05852]
* SLN (107199980): sarcolipin [K22642]
* ATP2A2 (107211646): sarcoplasmic/endoplasmic reticulum calcium ATPase 2 isoform X1 [K05853; EC 7.2.2.10]
* ATP2A3 (107212949): sarcoplasmic/endoplasmic reticulum calcium ATPase 3 [K05853; EC 7.2.2.10]
* STIM1 (107207490): stromal interaction molecule 1 [K16059]
* STIM2 (107203082): stromal interaction molecule 2 isoform X1 [K18196]
* ORAI1 (107211567): calcium release-activated calcium channel protein 1 [K16056]
* ORAI2 (107212848): protein orai-2 [K16057]
* CACNA1C (107204397): voltage-dependent L-type calcium channel subunit alpha-1C isoform X1 [K04850]
* CACNA1D (107210294): voltage-dependent L-type calcium channel subunit alpha-1D isoform X1 [K04851]
* CACNA1S (107214754): voltage-dependent L-type calcium channel subunit alpha-1S [K04857]
* CACNA1B (107211935): voltage-dependent N-type calcium channel subunit alpha-1B [K04849]
* CACNA1E (107208269): voltage-dependent R-type calcium channel subunit alpha-1E isoform X1 [K04852]
* CACNA1G (107212499): voltage-dependent T-type calcium channel subunit alpha-1G isoform X16 [K04854]
* CACNA1H (107211335): voltage-dependent T-type calcium channel subunit alpha-1H isoform X1 [K04855]
* CACNA1I (107205110): voltage-dependent T-type calcium channel subunit alpha-1I isoform X1 [K04856]
* 107198461: neuronal acetylcholine receptor subunit alpha-7-like [K04809]
* CHRNA7 (107209183): CHRNA7-FAM7A fusion protein [K04809]
* GRIN1 (107212141): glutamate receptor ionotropic, NMDA 1 isoform X1 [K05208]
* GRIN2A (107211300): glutamate receptor ionotropic, NMDA 2A isoform X1 [K05209]
* GRIN2B (107204929): glutamate receptor ionotropic, NMDA 2B [K05210]
* GRIN2C (107212243): glutamate receptor ionotropic, NMDA 2C [K05211]
* GRIN3A (107216435): glutamate receptor ionotropic, NMDA 3A isoform X1 [K05213]
* GRIN3B (107215373): glutamate receptor ionotropic, NMDA 3B [K05214]
* P2RX1 (107212650): P2X purinoceptor 1 isoform X1 [K05215]
* P2RX3 (107205424): P2X purinoceptor 3 [K05217]
* P2RX4 (107211610): P2X purinoceptor 4 isoform X1 [K05218]
* P2RX5 (107212709): P2X purinoceptor 5 isoform X1 [K05219]
* P2RX6 (107211738): P2X purinoceptor 6 isoform X1 [K05221]
* RYR2 (107201934): ryanodine receptor 2 isoform X4 [K04962]
* RYR3 (107205563): ryanodine receptor 3 isoform X1 [K04963]
* 107202466: uncharacterized protein LOC107202466 [K23449]
* TRDN (107202571): triadin [K23449]
* CASQ2 (107212287): calsequestrin-2 [K23445]
* ASPH (107199898): aspartyl/asparaginyl beta-hydroxylase isoform X3 [K00476; EC 1.14.11.16]
* CYSLTR1 (107203661): cysteinyl leukotriene receptor 1 [K04322]
* CYSLTR2 (107200114): cysteinyl leukotriene receptor 2 [K04323]
* CHRM2 (107205035): muscarinic acetylcholine receptor M2 [K04130]
* ADRA1A (107213797): alpha-1A adrenergic receptor [K04135]
* ADRA1B (107210901): alpha-1B adrenergic receptor [K04136]
* ADRA1D (107203564): alpha-1D adrenergic receptor [K04137]
* AGTR1 (107209000): type-1 angiotensin II receptor [K04166]
* EDNRA (107203496): endothelin-1 receptor [K04197]
* 107204071: endothelin receptor type B-like [K04198]
* EDNRB (107212187): endothelin receptor type B [K04198]
* F2R (107215843): proteinase-activated receptor 1 [K03914]
* GRM1 (107202384): metabotropic glutamate receptor 1 isoform X1 [K04603]
* GRM5 (107207537): metabotropic glutamate receptor 5 isoform X1 [K04604]
* GRPR (107213760): gastrin-releasing peptide receptor [K04169]
* HRH1 (107210239): histamine H1 receptor [K04149]
* HTR2A (107202093): 5-hydroxytryptamine receptor 2A isoform X1 [K04157]
* HTR2C (107203885): 5-hydroxytryptamine receptor 2C isoform X2 [K04157]
* HTR2B (107208732): 5-hydroxytryptamine receptor 2B [K04157]
* 107201154: lutropin-choriogonadotropic hormone receptor [K04248]
* NTSR1 (107213406): neurotensin receptor type 1 [K04211]
* OXTR (107210096): oxytocin receptor [K04229]
* AVPR1A (107205234): vasopressin V1a receptor [K04226]
* AVPR1B (107214828): vasopressin V1b receptor [K04227]
* PTAFR (107214151): platelet-activating factor receptor isoform X2 [K04279]
* PTGER3 (107208496): prostaglandin E2 receptor EP3 subtype [K04260]
* PTGFR (107208250): prostaglandin F2-alpha receptor isoform X1 [K04262]
* BDKRB1 (107206367): B1 bradykinin receptor [K03915]
* BDKRB2 (107206365): B2 bradykinin receptor [K03916]
* 107199173: substance-P receptor-like [K04222]
* TACR2 (107206961): substance-K receptor isoform X1 [K04223]
* TACR3 (107203135): neuromedin-K receptor [K04224]
* TBXA2R (107215412): thromboxane A2 receptor [K04264]
* 107213097: thyrotropin-releasing hormone receptor-like [K04282]
* TRHR (107215018): thyrotropin-releasing hormone receptor [K04282]
* CCKAR (107202679): cholecystokinin receptor type A [K04194]
* CCKBR (107199168): gastrin/cholecystokinin type B receptor [K04195]
* CXCR4 (107207830): C-X-C chemokine receptor type 4 [K04189]
* GNAQ (107216294): guanine nucleotide-binding protein G(q) subunit alpha [K04634]
* GNA11 (107215591): guanine nucleotide-binding protein subunit alpha-11 [K04635]
* EGF (107203603): pro-epidermal growth factor isoform X1 [K04357]
* PDGFA (107211209): platelet-derived growth factor subunit A isoform X1 [K04359]
* PDGFB (107205105): platelet-derived growth factor subunit B [K17386]
* PDGFC (107203600): platelet-derived growth factor C [K05450]
* PDGFD (107209392): platelet-derived growth factor D isoform X1 [K05450]
* FGF1 (107210662): fibroblast growth factor 1 isoform X1 [K18496]
* FGF2 (107202986): fibroblast growth factor 2 [K18497]
* FGF18 (107198543): fibroblast growth factor 18 isoform X1 [K04358]
* FGF20 (107202807): LOW QUALITY PROTEIN: fibroblast growth factor 20 [K04358]
* FGF5 (107203620): fibroblast growth factor 5 isoform X1 [K04358]
* FGF16 (107203899): fibroblast growth factor 16 [K04358]
* FGF6 (107204934): fibroblast growth factor 6 [K04358]
* FGF3 (107205342): fibroblast growth factor 3 [K04358]
* FGF4 (107205474): fibroblast growth factor 4 [K04358]
* FGF8 (107206622): fibroblast growth factor 8 isoform X1 [K04358]
* FGF9 (107207567): fibroblast growth factor 9 [K04358]
* FGF7 (107209251): fibroblast growth factor 7 isoform X1 [K04358]
* FGF17 (107213981): fibroblast growth factor 17 [K04358]
* FGF22 (107215372): fibroblast growth factor 22 [K04358]
* FGF10 (107215713): fibroblast growth factor 10 [K04358]
* FGF19 (107205427): fibroblast growth factor 19 [K22603]
* FGF23 (107204156): fibroblast growth factor 23 [K22428]
* VEGFA (107201252): vascular endothelial growth factor A [K05448]
* VEGFC (107203121): LOW QUALITY PROTEIN: vascular endothelial growth factor C [K05449]
* VEGFD (107212276): vascular endothelial growth factor D [K05449]
* NGF (107214905): beta-nerve growth factor [K02582]
* HGF (107205229): hepatocyte growth factor isoform X1 [K05460]
* MST1 (107210482): hepatocyte growth factor-like protein isoform X3 [K23441]
* GDNF (107198478): glial cell line-derived neurotrophic factor isoform X1 [K05452]
* EGFR (107200328): epidermal growth factor receptor isoform X1 [K04361; EC 2.7.10.1]
* ERBB2 (107215327): receptor tyrosine-protein kinase erbB-2 [K05083; EC 2.7.10.1]
* ERBB4 (107207560): receptor tyrosine-protein kinase erbB-4 isoform X1 [K05085; EC 2.7.10.1]
* PDGFRA (107203533): platelet-derived growth factor receptor alpha [K04363; EC 2.7.10.1]
* PDGFRB (107210844): platelet-derived growth factor receptor beta [K05089; EC 2.7.10.1]
* FGFR1 (107213845): fibroblast growth factor receptor 1 isoform X1 [K04362; EC 2.7.10.1]
* FGFR2 (107206911): fibroblast growth factor receptor 2 isoform X1 [K05093; EC 2.7.10.1]
* FGFR3 (107203422): fibroblast growth factor receptor 3 isoform X1 [K05094; EC 2.7.10.1]
* FGFR4 (107210899): fibroblast growth factor receptor 4 isoform X1 [K05095; EC 2.7.10.1]
* FLT1 (107202343): vascular endothelial growth factor receptor 1 [K05096; EC 2.7.10.1]
* 107203705: vascular endothelial growth factor receptor kdr-like [K05096; EC 2.7.10.1]
* FLT4 (107210757): vascular endothelial growth factor receptor 3 isoform X1 [K05097; EC 2.7.10.1]
* KDR (107202958): vascular endothelial growth factor receptor 2 [K05098; EC 2.7.10.1]
* NTRK1 (107214529): high affinity nerve growth factor receptor [K03176; EC 2.7.10.1]
* NTRK2 (107216220): BDNF/NT-3 growth factors receptor isoform X1 [K04360; EC 2.7.10.1]
* NTRK3 (107209364): NT-3 growth factor receptor isoform X1 [K05101; EC 2.7.10.1]
* MET (107204940): hepatocyte growth factor receptor isoform X1 [K05099; EC 2.7.10.1]
* MST1R (107210309): macrophage-stimulating protein receptor [K05100; EC 2.7.10.1]
* RET (107207043): proto-oncogene tyrosine-protein kinase receptor Ret [K05126; EC 2.7.10.1]
* 107211171: M1-specific T cell receptor beta chain-like [K10785]
* PLCD1 (107200537): 1-phosphatidylinositol 4,5-bisphosphate phosphodiesterase delta-1 isoform X1 [K05857; EC 3.1.4.11]
* PLCD4 (107207601): 1-phosphatidylinositol 4,5-bisphosphate phosphodiesterase delta-4 isoform X2 [K05857; EC 3.1.4.11]
* PLCD3 (107215288): 1-phosphatidylinositol 4,5-bisphosphate phosphodiesterase delta-3 isoform X1 [K05857; EC 3.1.4.11]
* PLCB1 (107201330): 1-phosphatidylinositol 4,5-bisphosphate phosphodiesterase beta-1 isoform X1 [K05858; EC 3.1.4.11]
* PLCB4 (107201331): 1-phosphatidylinositol 4,5-bisphosphate phosphodiesterase beta-4 isoform X1 [K05858; EC 3.1.4.11]
* PLCB2 (107205812): 1-phosphatidylinositol 4,5-bisphosphate phosphodiesterase beta-2 isoform X1 [K05858; EC 3.1.4.11]
* 107200506: 1-phosphatidylinositol 4,5-bisphosphate phosphodiesterase gamma-1-like [K01116; EC 3.1.4.11]
* PLCG1 (107213300): 1-phosphatidylinositol 4,5-bisphosphate phosphodiesterase gamma-1 isoform X1 [K01116; EC 3.1.4.11]
* PLCG2 (107209788): 1-phosphatidylinositol 4,5-bisphosphate phosphodiesterase gamma-2 [K05859; EC 3.1.4.11]
* PLCE1 (107206711): 1-phosphatidylinositol 4,5-bisphosphate phosphodiesterase epsilon-1 isoform X1 [K05860; EC 3.1.4.11]
* ITPR1 (107210255): inositol 1,4,5-trisphosphate receptor type 1 isoform X3 [K04958]
* ITPR2 (107204618): inositol 1,4,5-trisphosphate receptor type 2 isoform X1 [K04959]
* ITPR3 (107214964): inositol 1,4,5-trisphosphate receptor type 3 isoform X1 [K04960]
* 107203546: ADP-ribosyl cyclase/cyclic ADP-ribose hydrolase 1-like isoform X2 [K01242; EC 3.2.2.6, 2.4.99.20]
* TPCN1 (107211707): two pore calcium channel protein 1 isoform X1 [K16896]
* TPCN2 (107206173): two pore calcium channel protein 2 isoform X1 [K14077]
* MCOLN2 (107208286): mucolipin-2 isoform X1 [K04993]
* MCOLN3 (107208165): mucolipin-3 isoform X1 [K04994]
* SPHK1 (107212638): sphingosine kinase 1 [K04718; EC 2.7.1.91]
* MCU (107206684): calcium uniporter protein, mitochondrial [K20858]
* VDAC1 (107210826): voltage-dependent anion-selective channel protein 1 isoform X1 [K05862]
* VDAC2 (107206958): voltage-dependent anion-selective channel protein 2 [K15040]
* VDAC3 (107213916): voltage-dependent anion-selective channel protein 3 isoform X1 [K15041]
* SLC25A6 (107201509): ADP/ATP translocase 3 [K05863]
* SLC25A4 (107203619): ADP/ATP translocase 1 [K05863]
* SLC25A5 (107203940): ADP/ATP translocase 2 [K05863]
* PPIF (107206735): peptidyl-prolyl cis-trans isomerase F, mitochondrial [K09565; EC 5.2.1.8]
* TNNC1 (107210413): troponin C, slow skeletal and cardiac muscles [K05865]
* TNNC2 (107213429): troponin C, skeletal muscle [K12042]
* CALM2 (107201314): calmodulin-2 isoform X1 [K02183]
* 107204237: calmodulin, striated muscle [K02183]
* CALM1 (107205523): calmodulin-1 [K02183]
* CALML4 (107209103): calmodulin-like protein 4 [K02183]
* PHKG1 (107212749): phosphorylase b kinase gamma catalytic chain, skeletal muscle/heart isoform [K00871; EC 2.7.11.19]
* PHKA1 (107203763): phosphorylase b kinase regulatory subunit alpha, skeletal muscle isoform isoform X1 [K07190]
* PHKA2 (107208180): phosphorylase b kinase regulatory subunit alpha, liver isoform [K07190]
* PHKB (107209813): phosphorylase b kinase regulatory subunit beta isoform X1 [K07190]
* MYLK (107207555): myosin light chain kinase, smooth muscle isoform X1 [K00907; EC 2.7.11.18]
* MYLK3 (107209810): myosin light chain kinase 3 isoform X1 [K00907; EC 2.7.11.18]
* MYLK2 (107213081): myosin light chain kinase 2, skeletal/cardiac muscle [K00907; EC 2.7.11.18]
* MYLK4 (107213960): myosin light chain kinase family member 4 [K00907; EC 2.7.11.18]
* 107215054: myosin light chain kinase, smooth muscle-like isoform X1 [K00907; EC 2.7.11.18]
* CAMK1D (107204376): calcium/calmodulin-dependent protein kinase type 1D isoform X1 [K08794; EC 2.7.11.17]
* CAMK1 (107210223): calcium/calmodulin-dependent protein kinase type 1 isoform X1 [K08794; EC 2.7.11.17]
* CAMK1G (107214836): calcium/calmodulin-dependent protein kinase type 1G [K08794; EC 2.7.11.17]
* CAMK2D (107203083): calcium/calmodulin-dependent protein kinase type II subunit delta isoform X1 [K04515; EC 2.7.11.17]
* CAMK2G (107206815): calcium/calmodulin-dependent protein kinase type II subunit gamma isoform X1 [K04515; EC 2.7.11.17]
* CAMK2A (107210746): calcium/calmodulin-dependent protein kinase type II subunit alpha isoform X1 [K04515; EC 2.7.11.17]
* 107213806: calcium/calmodulin-dependent protein kinase type II subunit beta isoform X1 [K04515; EC 2.7.11.17]
* 107215374: calcium/calmodulin-dependent protein kinase type IV-like [K05869; EC 2.7.11.17]
* CAMK4 (107216227): calcium/calmodulin-dependent protein kinase type IV [K05869; EC 2.7.11.17]
* PPP3CA (107203186): serine/threonine-protein phosphatase 2B catalytic subunit alpha isoform isoform X1 [K04348; EC 3.1.3.16]
* PPP3CB (107206630): serine/threonine-protein phosphatase 2B catalytic subunit beta isoform isoform X1 [K04348; EC 3.1.3.16]
* PPP3CC (107213934): serine/threonine-protein phosphatase 2B catalytic subunit gamma isoform isoform X1 [K04348; EC 3.1.3.16]
* PPP3R1 (107201468): calcineurin subunit B type 1 isoform X1 [K06268]
* TFEB (107214992): transcription factor EB [K15590]
* NFATC1 (107200735): nuclear factor of activated T-cells, cytoplasmic 1 isoform X1 [K04446]
* NFATC2 (107213408): nuclear factor of activated T-cells, cytoplasmic 2 [K17332]
* NFATC3 (107209864): nuclear factor of activated T-cells, cytoplasmic 3 isoform X1 [K17333]
* NOS1 (107211573): nitric oxide synthase, brain isoform X1 [K13240; EC 1.14.13.39]
* NOS2 (107212812): nitric oxide synthase, inducible [K13241; EC 1.14.13.39]
* 107199586: calcium/calmodulin-dependent 3',5'-cyclic nucleotide phosphodiesterase 1B-like [K13755; EC 3.1.4.17]
* PDE1C (107200594): calcium/calmodulin-dependent 3',5'-cyclic nucleotide phosphodiesterase 1C isoform X1 [K13755; EC 3.1.4.17]
* PDE1A (107207558): calcium/calmodulin-dependent 3',5'-cyclic nucleotide phosphodiesterase 1A isoform X1 [K13755; EC 3.1.4.17]
* 107199198: protein-tyrosine kinase 2-beta-like [K05871; EC 2.7.10.2]
* ITPKB (107202360): inositol-trisphosphate 3-kinase B [K00911; EC 2.7.1.127]
* ITPKA (107205795): inositol-trisphosphate 3-kinase A isoform X1 [K00911; EC 2.7.1.127]
* PRKCA (107212334): protein kinase C alpha type isoform X1 [K02677; EC 2.7.11.13]
* PRKCB (107211235): protein kinase C beta type isoform X1 [K19662; EC 2.7.11.13]

Compounds on the reference map, across all species
ATP; NADH; Calcium cation; Diacylglycerol; 3',5'-Cyclic AMP; D-myo-Inositol 1,4,5-trisphosphate; Sodium cation; Sphingosine 1-phosphate; 1-Phosphatidyl-1D-myo-inositol 3,5-bisphosphate; Cyclic ADP-ribose; Nicotinic acid adenine dinucleotide phosphate

Related pathways
* MAPK signaling pathway; Phosphatidylinositol signaling system; Apoptosis
